Pyrimidine degradation in Bacillus selenitireducens MLS10

Genome GCF_000093085.1 (Bacilli); 7 of 7 orthologous groups present.

- SsuD, Pyrimidine monooxygenase RutA (COG2141; EC 1.14.99.46): BSEL_RS12280 (WP_013173338.1, 334 aa), BSEL_RS14610 (WP_013173777.1, 330 aa), BSEL_RS14830 (WP_013173819.1, 353 aa)
  (1) uracil + FMNH2 + NADH + O2 = (Z)-3-ureidoacrylate + FMN + NAD(+) + H2O + H(+). (2) thymine + FMNH2 + NADH + O2 = (Z)-2-methylureidoacrylate + FMN + NAD(+) + H2O + H(+)
- PncA, Ureidoacrylate amidohydrolase (COG1335; EC 3.5.1.110): BSEL_RS00895 (WP_013171136.1, 226 aa), BSEL_RS10645 (WP_013173013.1, 188 aa)
  (1) (Z)-3-ureidoacrylate + H2O + H(+) = (Z)-3-aminoacrylate + NH4(+) + CO2. (2) (Z)-2-methylureidoacrylate + H2O + H(+) = (Z)-2-methylaminoacrylate + NH4(+) + CO2
- RidA, Enamine deaminase RidA (COG0251; EC 3.5.99.10): BSEL_RS16415 (WP_013174134.1, 127 aa)
  (1) 2-iminobutanoate + H2O = 2-oxobutanoate + NH4(+). (2) 2-iminopropanoate + H2O = pyruvate + NH4(+)
- NfnB, Malonic semialdehyde reductase (COG0778; EC 1.1.1.298): BSEL_RS03540 (WP_013171635.1, 213 aa), BSEL_RS08170 (WP_013172519.1, 256 aa)
  3-hydroxypropanoate + NADP(+) = 3-oxopropanoate + NADPH + H(+)
- YdfG, 3-hydroxy acid dehydrogenase (COG4221; 1.1.1.298;EC 1.1.1.381): BSEL_RS13680 (WP_013173617.1, 234 aa)
  3-hydroxypropanoate + NADP(+) = 3-oxopropanoate + NADPH + H(+); L-allo-threonine + NADP(+) = aminoacetone + CO2 + NADPH
- RutF, NADH-flavin reductase (COG1853; EC 1.5.1.42): BSEL_RS02695 (WP_013171477.1, 187 aa), BSEL_RS14210 (WP_013173699.1, 213 aa)
  FMNH2 + NAD(+) = FMN + NADH + 2 H(+)
- UraA, Xanthine/uracil permease (COG2233): BSEL_RS08575 (WP_013172604.1, 442 aa)
